Pyridoxine 5'-phosphate biosynthesis in Rodentibacter ratti

Class: Cofactor biosynthesis. Proteins placed by automatic annotation (unreviewed entries).

Sub-pathway: pyridoxine 5'-phosphate from D-erythrose 4-phosphate
Step 3 of 5: phosphoserine transaminase (EC 2.6.1.52). Genes: serC (BKG92_00485, A0A1V3L3G4)
  4-(phosphooxy)-L-threonine + 2-oxoglutarate = (R)-3-hydroxy-2-oxo-4-phosphooxybutanoate + L-glutamate [RHEA:16573]
  O-phospho-L-serine + 2-oxoglutarate = 3-phosphooxypyruvate + L-glutamate [RHEA:14329]
